Organism: Salipiger marinus. Proteins placed by automatic annotation (unreviewed entries).

Member: enoyl-[acyl-carrier-protein] reductase (NADH) (EC 1.3.1.9). Genes: SAMN04487993_1006177 (A0A1G8LI20), SAMN04487993_1009186 (A0A1G8N732), SAMN04487993_103418 (A0A1G8TZ87)
  a 2,3-saturated acyl-[ACP] + NAD(+) = a (2E)-enoyl-[ACP] + NADH + H(+) [RHEA:10240]
Member: beta-ketoacyl-[acyl-carrier-protein] synthase III (EC 2.3.1.180). Genes: fabH (SAMN04487993_102668, A0A1G8SW66)
  malonyl-[ACP] + acetyl-CoA + H(+) = 3-oxobutanoyl-[ACP] + CO2 + CoA [RHEA:12080]
Member: 3-hydroxyacyl-[acyl-carrier-protein] dehydratase (EC 4.2.1.59). Genes: SAMN04487993_1006175 (A0A1G8LJA6)
  a (3R)-hydroxyacyl-[ACP] = a (2E)-enoyl-[ACP] + H2O [RHEA:13097]
Member: 3-oxoacyl-[acyl-carrier-protein] reductase (EC 1.1.1.100). Genes: SAMN04487993_101983 (A0A1G8RBW8)
  a (3R)-hydroxyacyl-[ACP] + NADP(+) = a 3-oxoacyl-[ACP] + NADPH + H(+) [RHEA:17397]
Member: beta-ketoacyl-[acyl-carrier-protein] synthase I (EC 2.3.1.41); beta-ketoacyl-[acyl-carrier-protein] synthase II (EC 2.3.1.179). Genes: SAMN04487993_101943 (A0A1G8R9J2)
  a fatty acyl-[ACP] + malonyl-[ACP] + H(+) = a 3-oxoacyl-[ACP] + holo-[ACP] + CO2 [RHEA:22836]
  (9Z)-hexadecenoyl-[ACP] + malonyl-[ACP] + H(+) = 3-oxo-(11Z)-octadecenoyl-[ACP] + holo-[ACP] + CO2 [RHEA:55040]
Other members. Genes: SAMN04487993_1014134 (A0A1G8Q6V0), acpP (SAMN04487993_101984, A0A1G8RD58)

Pathway: fatty acid biosynthesis (lipid metabolism) in Salipiger marinus.
